UDP-alpha-D-glucuronate biosynthesis in Truepera radiovictrix DSM 17093

Class: Nucleotide-sugar biosynthesis. Proteins placed by automatic annotation (unreviewed entries).

Sub-pathway: UDP-alpha-D-glucuronate from UDP-alpha-D-glucose
Step 1 of 1: UDP-glucose 6-dehydrogenase (EC 1.1.1.22). Genes: Trad_2856 (D7CVP4)
  UDP-alpha-D-glucose + 2 NAD(+) + H2O = UDP-alpha-D-glucuronate + 2 NADH + 3 H(+) [RHEA:23596]
